# maker-scaffold02511-augustus-gene-0.11 targets

Organism: Castanea mollissima
Source: PlantRegMap

Genes with the motif in their promoter (936):
augustus_masked-scaffold00143-abinit-gene-1.1, augustus_masked-scaffold00284-abinit-gene-0.6, augustus_masked-scaffold00544-abinit-gene-0.0, augustus_masked-scaffold00558-abinit-gene-0.5, augustus_masked-scaffold00614-abinit-gene-0.7, augustus_masked-scaffold00757-abinit-gene-0.4, augustus_masked-scaffold00861-abinit-gene-0.9, augustus_masked-scaffold00873-abinit-gene-0.3, augustus_masked-scaffold00906-abinit-gene-0.7, augustus_masked-scaffold00955-abinit-gene-0.0, augustus_masked-scaffold01026-abinit-gene-0.5, augustus_masked-scaffold01091-abinit-gene-0.5, augustus_masked-scaffold01113-abinit-gene-0.9, augustus_masked-scaffold01251-abinit-gene-0.15, augustus_masked-scaffold01291-abinit-gene-0.9, augustus_masked-scaffold01386-abinit-gene-0.2, augustus_masked-scaffold01572-abinit-gene-0.2, augustus_masked-scaffold01883-abinit-gene-0.5, augustus_masked-scaffold01898-abinit-gene-0.7, augustus_masked-scaffold01993-abinit-gene-0.1, augustus_masked-scaffold02264-abinit-gene-0.7, augustus_masked-scaffold02266-abinit-gene-0.3, augustus_masked-scaffold02330-abinit-gene-0.3, augustus_masked-scaffold02560-abinit-gene-0.5, augustus_masked-scaffold02853-abinit-gene-0.5,
augustus_masked-scaffold03152-abinit-gene-0.1, augustus_masked-scaffold03305-abinit-gene-0.3, augustus_masked-scaffold03544-abinit-gene-0.5, augustus_masked-scaffold03622-abinit-gene-0.1, augustus_masked-scaffold03925-abinit-gene-0.1, augustus_masked-scaffold03927-abinit-gene-0.5, augustus_masked-scaffold04200-abinit-gene-0.0, augustus_masked-scaffold04518-abinit-gene-0.2, augustus_masked-scaffold04704-abinit-gene-0.5, augustus_masked-scaffold05238-abinit-gene-0.0, augustus_masked-scaffold05729-abinit-gene-0.2, augustus_masked-scaffold05755-abinit-gene-0.0, augustus_masked-scaffold06270-abinit-gene-0.3, augustus_masked-scaffold07580-abinit-gene-0.2, augustus_masked-scaffold08858-abinit-gene-0.1, augustus_masked-scaffold09048-abinit-gene-0.1, augustus_masked-scaffold09734-abinit-gene-0.2, augustus_masked-scaffold10699-abinit-gene-0.1, augustus_masked-scaffold10748-abinit-gene-0.1, augustus_masked-scaffold11277-abinit-gene-0.2, augustus_masked-scaffold12540-abinit-gene-0.1, augustus_masked-scaffold14910-abinit-gene-0.0, augustus_masked-scaffold15108-abinit-gene-0.0, augustus_masked-scaffold17731-abinit-gene-0.0, augustus_masked-scaffold17924-abinit-gene-0.1,
augustus_masked-scaffold18624-abinit-gene-0.1, augustus_masked-scaffold20470-abinit-gene-0.0, augustus_masked-scaffold20662-abinit-gene-0.0, augustus_masked-scaffold22906-abinit-gene-0.0, augustus_masked-scaffold25000-abinit-gene-0.1, augustus_masked-scaffold26191-abinit-gene-0.0, augustus_masked-scaffold26541-abinit-gene-0.1, g10013, g10160, g10162, g10184, g10261, g1037, g10547, g10579, g1084, g10888, g11026, g11061, g11136, g11148, g11190, g11235, g11277, g11312,
g11353, g11672, g11729, g11814, g11846, g11881, g12113, g12200, g12316, g1243, g12489, g12498, g12539, g12658, g12705, g12706, g12754, g12762, g12885, g1295, g12981, g13160, g13194, g13205, g13489,
g13746, g13848, g13864, g13970, g14133, g14217, g14233, g14473, g14478, g14682, g1473, g14878, g14897, g14898, g14899, g14994, g15050, g15264, g15393, g15603, g15614, g15790, g15882, g15895, g15989,
g16170, g16255, g16418, g16770, g16829, g17174, g17252, g17370, g17695, g17762, g1792, g17928, g17965, g18025, g18126, g18175, g18202, g18212, g18427, g18560, g18904, g19129, g19167, g19482, g19504,
g19514, g19668, g19816, g2011, g20126, g20283, g20429, g20444, g20550, g20831, g21022, g21053, g21091, g21345, g21519, g21528, g21735, g21870, g21884, g21895, g21924, g22026, g22086, g22087, g2218,
g22201, g2238, g2239, g22476, g2263, g22821, g22834, g22893, g23092, g23153, g23275, g2330, g23301, g23389, g23438, g23528, g23602, g2368, g23766, g23773, g23783, g2380, g23817, g23855, g23856,
g23899, g23946, g23978, g24060, g24250, g24269, g2515, g25230, g25309, g25377, g25460, g25491, g25492, g25554, g25587, g25600, g2568, g25695, g25845, g26061, g26064, g26065, g26311, g26408, g26534,
g26650, g26813, g27077, g27089, g27107, g27167, g27178, g27315, g27343, g27456, g27489, g27581, g27696, g2781, g27917, g27948, g28131, g28228, g28608, g28672, g28824, g28965, g28977, g28981, g29003,
g29139, g29250, g29518, g29519, g29593, g29641, g29820, g29840, g29927, g29943, g29961, g30024, g30124, g30422, g30516, g30705, g31018, g31323, g31360, g31415, g31483, g31640, g31743, g31830, g31841,
g32013, g32610, g32682, g32690, g32911, g32966, g32998, g33064, g33164, g33306, g33699, g33704, g33785, g33817, g33907, g33975, g34066, g34130, g3415, g34214, g34262, g34275, g34406, g34415, g34490,
g34527, g34738, g34771, g34853, g35054, g35077, g35108, g3520, g35221, g3534, g35412, g35482, g35501, g35607, g35626, g3579, g35951, g35994, g36008, g3601, g36058, g36298, g36389, g36391, g36452,
g36602, g36756, g36768, g36984, g37309, g37396, g37508, g37696, g37698, g37751, g37814, g3801, g38038, g38173, g38247, g38412, g38473, g38647, g38740, g3881, g38857, g38888, g38926, g38976, g3899,
g39006, g39034, g3930, g39321, g39335, g39379, g39524, g3960, g39976, g39986, g40064, g40119, g40461, g40511, g40560, g40911, g41377, g41429, g41486, g41672, g41751, g41881, g42030, g42341, g42343,
g42479, g4248, g42493, g42585, g42640, g42745, g42762, g42856, g42981, g43148, g43217, g43413, g43615, g43716, g4395, g44069, g44193, g44314, g44559, g44593, g44608, g44650, g45013, g45160, g45183,
g45195, g45288, g45328, g45451, g45570, g45688, g4578, g46010, g46117, g46229, g46270, g46452, g46616, g46627, g46682, g47072, g47129, g47143, g47150, g4719, g47320, g47494, g47673, g47688, g47689,
g4771, g47726, g47852, g4807, g48073, g48185, g48227, g48229, g48402, g48645, g48830, g48921, g48968, g48998, g49041, g49154, g49222, g49304, g49417, g4944, g49498, g49573, g49632, g4969, g49720,
g50038, g50114, g50194, g5023, g50254, g50346, g50739, g50838, g50842, g50875, g51154, g51323, g51335, g51459, g51532, g51562, g51623, g5203, g5213, g52227, g5235, g5245, g52650, g52703, g52793,
g52800, g52801, g52830, g52840, g52861, g52916, g53173, g53347, g53351, g53645, g53665, g53770, g53790, g5394, g53998, g54038, g54090, g54098, g54205, g54357, g54396, g54425, g54562, g54569, g54858,
g54976, g55050, g55184, g55375, g55574, g55606, g55607, g55772, g55933, g55965, g56063, g56145, g56379, g56404, g56423, g56437, g5646, g5654, g56554, g56594, g56687, g56856, g56862, g5687, g57142,
g5720, g57331, g57542, g57687, g57847, g58226, g58251, g58259, g5839, g58418, g58457, g58463, g58615, g58637, g58780, g58824, g58855, g58949, g58966, g59110, g59243, g59409, g59445, g59525, g59549,
g59700, g59713, g59737, g59760, g59934, g60013, g60034, g60331, g60416, g60660, g60756, g60800, g60980, g61003, g61220, g61385, g61431, g61519, g61951, g61999, g62233, g62265, g62307, g62363, g62386,
g62463, g62527, g62589, g62869, g63052, g63078, g63088, g63100, g6322, g63447, g63492, g63588, g63594, g63745, g63755, g6380, g63863, g63886, g63933, g64102, g64183, g64185, g64249, g64376, g64382,
g64532, g64642, g64688, g64689, g64803, g64882, g65285, g65436, g65465, g65666, g65822, g6594, g66164, g66466, g66850, g66858, g66881, g6700, g67064, g67134, g6735, g67376, g68148, g68165, g6827,
g68302, g68401, g68473, g68898, g69359, g69364, g69686, g69881, g70, g70465, g70764, g70778, g70790, g70816, g70838, g71041, g71246, g72149, g72298, g72365, g72366, g72521, g72902, g7299, g73110,
g7329, g73397, g73460, g73497, g73528, g73658, g7407, g7409, g7415, g74256, g74267, g74319, g74458, g74554, g74777, g74940, g75358, g7605, g76683, g7670, g76734, g77093, g7814, g7817, g78551,
g78969, g7916, g7982, g79857, g8009, g8114, g8165, g8457, g8473, g8778, g8969, g8981, g8988, g8991, g9105, g9151, g916, g9177, g9282, g931, g9482, g9500, g9576, g9725, g9731,
g9840, g9934, maker-scaffold00029-snap-gene-0.39, maker-scaffold00033-snap-gene-0.23, maker-scaffold00038-snap-gene-1.33, maker-scaffold00040-snap-gene-2.15, maker-scaffold00047-augustus-gene-1.34, maker-scaffold00095-augustus-gene-1.49, maker-scaffold00096-augustus-gene-0.29, maker-scaffold00103-augustus-gene-0.25, maker-scaffold00104-augustus-gene-0.31, maker-scaffold00138-snap-gene-1.41, maker-scaffold00144-snap-gene-1.28, maker-scaffold00156-augustus-gene-1.47, maker-scaffold00160-snap-gene-1.16, maker-scaffold00214-augustus-gene-1.28, maker-scaffold00236-augustus-gene-0.23, maker-scaffold00372-augustus-gene-1.14, maker-scaffold00373-augustus-gene-0.36, maker-scaffold00377-snap-gene-0.34, maker-scaffold00433-snap-gene-0.41, maker-scaffold00438-snap-gene-1.17, maker-scaffold00454-snap-gene-0.48, maker-scaffold00458-snap-gene-0.43, maker-scaffold00469-augustus-gene-0.33,
maker-scaffold00469-snap-gene-0.42, maker-scaffold00493-augustus-gene-0.28, maker-scaffold00572-augustus-gene-0.28, maker-scaffold00575-augustus-gene-0.28, maker-scaffold00631-snap-gene-1.17, maker-scaffold00653-snap-gene-0.49, maker-scaffold00661-snap-gene-0.43, maker-scaffold00668-snap-gene-0.48, maker-scaffold00708-augustus-gene-0.38, maker-scaffold00754-snap-gene-0.37, maker-scaffold00769-snap-gene-0.42, maker-scaffold00778-snap-gene-0.39, maker-scaffold00806-snap-gene-0.55, maker-scaffold00863-snap-gene-0.34, maker-scaffold00867-snap-gene-0.43, maker-scaffold00903-snap-gene-0.36, maker-scaffold00936-snap-gene-0.44, maker-scaffold00958-augustus-gene-0.28, maker-scaffold00960-snap-gene-0.41, maker-scaffold00988-augustus-gene-0.37, maker-scaffold01024-augustus-gene-0.32, maker-scaffold01026-snap-gene-0.32, maker-scaffold01080-snap-gene-0.44, maker-scaffold01123-snap-gene-0.43, maker-scaffold01164-snap-gene-0.33,
maker-scaffold01176-snap-gene-0.40, maker-scaffold01233-augustus-gene-0.27, maker-scaffold01254-augustus-gene-0.34, maker-scaffold01301-augustus-gene-0.22, maker-scaffold01432-augustus-gene-0.40, maker-scaffold01436-augustus-gene-0.28, maker-scaffold01469-augustus-gene-0.27, maker-scaffold01541-snap-gene-0.50, maker-scaffold01590-snap-gene-0.46, maker-scaffold01602-augustus-gene-0.20, maker-scaffold01616-snap-gene-0.25, maker-scaffold01745-snap-gene-0.31, maker-scaffold01772-snap-gene-0.35, maker-scaffold01789-snap-gene-0.35, maker-scaffold01846-snap-gene-0.50, maker-scaffold01887-augustus-gene-0.21, maker-scaffold02035-snap-gene-0.14, maker-scaffold02087-augustus-gene-0.12, maker-scaffold02124-augustus-gene-0.27, maker-scaffold02133-augustus-gene-0.27, maker-scaffold02161-snap-gene-0.24, maker-scaffold02171-snap-gene-0.25, maker-scaffold02190-snap-gene-0.27, maker-scaffold02195-augustus-gene-0.20, maker-scaffold02196-augustus-gene-0.25,
maker-scaffold02198-augustus-gene-0.28, maker-scaffold02207-augustus-gene-0.24, maker-scaffold02213-snap-gene-0.37, maker-scaffold02269-snap-gene-0.33, maker-scaffold02274-snap-gene-0.15, maker-scaffold02333-snap-gene-0.19, maker-scaffold02522-augustus-gene-0.15, maker-scaffold02526-snap-gene-0.24, maker-scaffold02543-snap-gene-0.37, maker-scaffold02558-augustus-gene-0.24, maker-scaffold02630-snap-gene-0.28, maker-scaffold02829-snap-gene-0.29, maker-scaffold02834-augustus-gene-0.21, maker-scaffold02863-snap-gene-0.18, maker-scaffold03070-augustus-gene-0.20, maker-scaffold03113-snap-gene-0.21, maker-scaffold03163-snap-gene-0.19, maker-scaffold03224-snap-gene-0.16, maker-scaffold03322-augustus-gene-0.26, maker-scaffold03340-augustus-gene-0.23, maker-scaffold03436-snap-gene-0.19, maker-scaffold03505-augustus-gene-0.15, maker-scaffold03571-snap-gene-0.18, maker-scaffold03581-augustus-gene-0.17, maker-scaffold03643-augustus-gene-0.20,
maker-scaffold03813-augustus-gene-0.19, maker-scaffold03830-augustus-gene-0.16, maker-scaffold03988-snap-gene-0.27, maker-scaffold04007-snap-gene-0.18, maker-scaffold04181-augustus-gene-0.25, maker-scaffold04198-augustus-gene-0.15, maker-scaffold04249-augustus-gene-0.23, maker-scaffold04306-augustus-gene-0.23, maker-scaffold04342-augustus-gene-0.14, maker-scaffold04370-snap-gene-0.16, maker-scaffold04391-augustus-gene-0.14, maker-scaffold04531-augustus-gene-0.23, maker-scaffold04571-augustus-gene-0.17, maker-scaffold04702-snap-gene-0.15, maker-scaffold04765-snap-gene-0.14, maker-scaffold05244-augustus-gene-0.12, maker-scaffold05258-augustus-gene-0.16, maker-scaffold05331-snap-gene-0.17, maker-scaffold05487-snap-gene-0.21, maker-scaffold05642-augustus-gene-0.15, maker-scaffold05671-augustus-gene-0.14, maker-scaffold05678-snap-gene-0.10, maker-scaffold05842-snap-gene-0.12, maker-scaffold06069-augustus-gene-0.11, maker-scaffold06138-augustus-gene-0.12,
maker-scaffold06380-snap-gene-0.9, maker-scaffold06515-snap-gene-0.17, maker-scaffold06695-snap-gene-0.15, maker-scaffold06801-augustus-gene-0.5, maker-scaffold06897-snap-gene-0.10, maker-scaffold06897-snap-gene-0.9, maker-scaffold06980-snap-gene-0.7, maker-scaffold06993-snap-gene-0.6, maker-scaffold07022-snap-gene-0.8, maker-scaffold07068-augustus-gene-0.14, maker-scaffold07081-augustus-gene-0.16, maker-scaffold07287-snap-gene-0.7, maker-scaffold07297-augustus-gene-0.13, maker-scaffold07419-augustus-gene-0.15, maker-scaffold07428-snap-gene-0.10, maker-scaffold07473-augustus-gene-0.11, maker-scaffold07612-snap-gene-0.7, maker-scaffold07985-augustus-gene-0.10, maker-scaffold08247-snap-gene-0.10, maker-scaffold08260-snap-gene-0.17, maker-scaffold08676-snap-gene-0.13, maker-scaffold08687-augustus-gene-0.3, maker-scaffold08701-snap-gene-0.7, maker-scaffold08720-snap-gene-0.5, maker-scaffold08887-augustus-gene-0.15,
maker-scaffold08958-augustus-gene-0.8, maker-scaffold08974-augustus-gene-0.10, maker-scaffold09168-snap-gene-0.5, maker-scaffold09177-augustus-gene-0.7, maker-scaffold09206-augustus-gene-0.20, maker-scaffold09215-augustus-gene-0.16, maker-scaffold09222-snap-gene-0.5, maker-scaffold09331-snap-gene-0.15, maker-scaffold09392-snap-gene-0.8, maker-scaffold09712-augustus-gene-0.11, maker-scaffold09936-snap-gene-0.11, maker-scaffold10153-augustus-gene-0.10, maker-scaffold10162-augustus-gene-0.13, maker-scaffold10304-augustus-gene-0.9, maker-scaffold10569-augustus-gene-0.6, maker-scaffold10805-snap-gene-0.10, maker-scaffold11233-snap-gene-0.10, maker-scaffold11893-augustus-gene-0.11, maker-scaffold12038-augustus-gene-0.8, maker-scaffold12392-snap-gene-0.8, maker-scaffold12628-augustus-gene-0.4, maker-scaffold12629-augustus-gene-0.4, maker-scaffold12718-augustus-gene-0.5, maker-scaffold12759-augustus-gene-0.3, maker-scaffold12814-snap-gene-0.6,
maker-scaffold12826-augustus-gene-0.9, maker-scaffold12892-augustus-gene-0.10, maker-scaffold12910-augustus-gene-0.3, maker-scaffold13100-augustus-gene-0.10, maker-scaffold13470-snap-gene-0.11, maker-scaffold13835-augustus-gene-0.3, maker-scaffold14209-augustus-gene-0.4, maker-scaffold14230-snap-gene-0.6, maker-scaffold14656-snap-gene-0.5, maker-scaffold14716-augustus-gene-0.5, maker-scaffold15870-augustus-gene-0.6, maker-scaffold16899-snap-gene-0.1, maker-scaffold17774-augustus-gene-0.3, maker-scaffold17883-snap-gene-0.6, maker-scaffold18445-snap-gene-0.5, maker-scaffold18471-augustus-gene-0.2, maker-scaffold18849-snap-gene-0.5, maker-scaffold19782-snap-gene-0.3, maker-scaffold20047-snap-gene-0.5, maker-scaffold20253-augustus-gene-0.6, maker-scaffold20276-augustus-gene-0.6, maker-scaffold21778-snap-gene-0.7, maker-scaffold22226-snap-gene-0.3, maker-scaffold22594-snap-gene-0.1, maker-scaffold22600-augustus-gene-0.6,
maker-scaffold23752-augustus-gene-0.2, maker-scaffold24171-snap-gene-0.3, maker-scaffold24691-snap-gene-0.3, maker-scaffold26129-augustus-gene-0.0, maker-scaffold26192-augustus-gene-0.5, maker-scaffold30172-snap-gene-0.4, maker-scaffold37842-snap-gene-0.4, snap_masked-scaffold00132-abinit-gene-0.16, snap_masked-scaffold00694-abinit-gene-0.38, snap_masked-scaffold00705-abinit-gene-0.33, snap_masked-scaffold01050-abinit-gene-0.13, snap_masked-scaffold02444-abinit-gene-0.13, snap_masked-scaffold03318-abinit-gene-0.9, snap_masked-scaffold03710-abinit-gene-0.13, snap_masked-scaffold03955-abinit-gene-0.9, snap_masked-scaffold04071-abinit-gene-0.16, snap_masked-scaffold04074-abinit-gene-0.5, snap_masked-scaffold04231-abinit-gene-0.21, snap_masked-scaffold04629-abinit-gene-0.8, snap_masked-scaffold04633-abinit-gene-0.17, snap_masked-scaffold04694-abinit-gene-0.10, snap_masked-scaffold05120-abinit-gene-0.11, snap_masked-scaffold05413-abinit-gene-0.14, snap_masked-scaffold05774-abinit-gene-0.8, snap_masked-scaffold06008-abinit-gene-0.13,
snap_masked-scaffold06139-abinit-gene-0.5, snap_masked-scaffold06175-abinit-gene-0.12, snap_masked-scaffold07380-abinit-gene-0.4, snap_masked-scaffold11704-abinit-gene-0.8, snap_masked-scaffold13282-abinit-gene-0.4, snap_masked-scaffold14098-abinit-gene-0.6, snap_masked-scaffold14463-abinit-gene-0.7, snap_masked-scaffold15757-abinit-gene-0.3, snap_masked-scaffold16812-abinit-gene-0.7, snap_masked-scaffold17765-abinit-gene-0.3, snap_masked-scaffold26306-abinit-gene-0.5
